Tryptophan metabolism - Nocardioides baekrokdamisoli
KEGG pathway nbe00380
Organism: Nocardioides baekrokdamisoli (Prokaryotes > Bacteria > Actinomycetota > Nocardioides)
The steps and any description are KEGG's general ones. This genome's genes are matched to them by orthology.
Only part of this genome's gene assignments is listed here.
Class: Metabolism > Amino acid metabolism

Reactions
  3-Hydroxyanthranilate => Cinnavalininate. 2 3-Hydroxyanthranilate + 4 Oxygen <=> Cinnavalininate + 2 Superoxide + 2 Hydrogen peroxide + 2 H+ (R02670, EC 1.11.1.21, 1.11.1.6). Catalysed by catalase: srpA (Back2_03990); catalase-peroxidase: katG (Back2_21590).
  (Indol-3-yl)acetamide => Indole-3-acetate. (Indol-3-yl)acetamide + H2O <=> Indole-3-acetate + Ammonia (R03096, EC 3.5.1.4). Catalysed by amidase: amiB2 (Back2_05180), Back2_12750.
  2-Oxoadipate => Glutaryl-CoA. 2-Oxoadipate + CoA + NAD+ <=> Glutaryl-CoA + CO2 + NADH + H+ (R01933, EC 1.2.1.-). Catalysed by dihydrolipoyl dehydrogenase: lpdA (Back2_08950).
  Crotonoyl-CoA => (S)-3-Hydroxybutanoyl-CoA. (S)-3-Hydroxybutanoyl-CoA <=> Crotonoyl-CoA + H2O (R03026, EC 4.2.1.17). Catalysed by enoyl-CoA hydratase: Back2_04240; 3-hydroxyacyl-CoA dehydrogenase / enoyl-CoA hydratase / 3-hydroxybutyryl-CoA epimerase: fadB (Back2_19130), Back2_27990.
  (S)-3-Hydroxybutanoyl-CoA => Acetoacetyl-CoA. (S)-3-Hydroxybutanoyl-CoA + NAD+ <=> Acetoacetyl-CoA + NADH + H+ (R01975, EC 1.1.1.35). Catalysed by 3-hydroxyacyl-CoA dehydrogenase / enoyl-CoA hydratase / 3-hydroxybutyryl-CoA epimerase: fadB, Back2_27990.
  Acetoacetyl-CoA => Acetyl-CoA. 2 Acetyl-CoA <=> CoA + Acetoacetyl-CoA (R00238, EC 2.3.1.9). Catalysed by acetyl-CoA C-acetyltransferase: fadI (Back2_02740), Back2_04300, atoB_1 (Back2_08540), Back2_19120, atoB_2 (Back2_27340), Back2_27690, atoB_3 (Back2_27790), Back2_27980.
